Clusters of the STRING functional association network
Organism: Panicum hallii var. hallii
Each line gives the genes, then the name.

GQ55_9G245300, GQ55_7G099600, GQ55_7G290300, GQ55_4G052800, GQ55_3G187100, GQ55_2G197700 -> Mixed, incl. N6-(Delta2-isopentenyl)-adenosine 5-monophosphate phosphoribohydrolase activity, and Zinc finger protein WIP
GQ55_9G164500, GQ55_9G242600, GQ55_9G243700, GQ55_7G291000, GQ55_7G290400, GQ55_6G072400, GQ55_6G071900, GQ55_6G073500, GQ55_6G259200, GQ55_6G258600, GQ55_5G084100, GQ55_5G220500, GQ55_5G262600, GQ55_4G242000, GQ55_3G449200, GQ55_2G053500, GQ55_2G113100, GQ55_2G214100, GQ55_2G458500 -> BTB/POZ and MATH domain-containing protein 1-6, and Zinc finger protein WIP
GQ55_9G242600, GQ55_7G290400, GQ55_6G072400, GQ55_6G071900, GQ55_6G073500, GQ55_6G259200, GQ55_5G084100, GQ55_5G262600, GQ55_4G242000, GQ55_2G053500, GQ55_2G113100 -> BTB/POZ and MATH domain-containing protein 1-6, and N6-(Delta2-isopentenyl)-adenosine 5-monophosphate phosphoribohydrolase activity
GQ55_9G242600, GQ55_7G290400, GQ55_6G259200, GQ55_5G262600, GQ55_2G113100 -> N6-(Delta2-isopentenyl)-adenosine 5-monophosphate phosphoribohydrolase activity, and BTB/POZ and MATH domain-containing protein 1-6
GQ55_9G164500, GQ55_9G243700, GQ55_6G258600, GQ55_3G449200, GQ55_2G214100, GQ55_2G458500 -> Mixed, incl. MATH domain, and BPM, C-terminal
GQ55_9G023500, GQ55_8G011900, GQ55_5G161600, GQ55_5G215800, GQ55_3G323700, GQ55_2G243000 -> Mannan endo-1,4-beta-mannosidase-like
GQ55_6G228900, GQ55_5G060700, GQ55_2G018900, GQ55_2G090800, GQ55_1G430100 -> Mixed, incl. MCAfunc domain, and Growth factor receptor cysteine-rich domain superfamily
GQ55_9G055200, GQ55_6G075700, GQ55_5G272900, GQ55_5G512900, GQ55_5G541100, GQ55_3G068400, GQ55_3G118500, GQ55_3G250500, GQ55_2G001200, GQ55_2G035500, GQ55_2G350500 -> Mixed, incl. BPM, C-terminal, and Protein indeterminate-domain 1-16
GQ55_9G055200, GQ55_5G272900, GQ55_3G068400, GQ55_3G250500, GQ55_2G035500, GQ55_2G350500 -> BPM, C-terminal, and Protein indeterminate-domain 1-16
GQ55_9G001500, GQ55_9G157300, GQ55_9G642700, GQ55_9G647300, GQ55_8G053700, GQ55_8G063100, GQ55_7G136100, GQ55_7G197000, GQ55_7G221500, GQ55_7G249400, GQ55_7G332600, GQ55_5G138400, GQ55_5G201500, GQ55_5G250100, GQ55_5G250000, GQ55_5G499300, GQ55_5G539400, GQ55_4G094700, GQ55_4G284000, GQ55_3G045800, GQ55_3G456700, GQ55_2G205100, GQ55_1G078900, GQ55_1G255400, GQ55_1G257300, GQ55_1G315300, GQ55_1G321300, GQ55_1G376600, GQ55_1G433700 -> Mixed, incl. WD repeat-containing protein WDR44/Dgr2, and Response to silver ion
GQ55_9G001500, GQ55_9G157300, GQ55_9G642700, GQ55_9G647300, GQ55_8G053700, GQ55_7G136100, GQ55_7G221500, GQ55_7G249400, GQ55_7G332600, GQ55_5G138400, GQ55_5G201500, GQ55_5G250100, GQ55_5G250000, GQ55_5G539400, GQ55_4G094700, GQ55_4G284000, GQ55_3G045800, GQ55_3G456700, GQ55_2G205100, GQ55_1G078900, GQ55_1G255400, GQ55_1G315300, GQ55_1G376600, GQ55_1G433700 -> WD repeat-containing protein WDR44/Dgr2, and Protein JINGUBANG-like
GQ55_9G001500, GQ55_9G157300, GQ55_9G642700, GQ55_9G647300, GQ55_7G136100, GQ55_7G249400, GQ55_5G138400, GQ55_5G201500, GQ55_5G250100, GQ55_5G250000, GQ55_5G539400, GQ55_4G094700, GQ55_4G284000, GQ55_3G456700, GQ55_2G205100, GQ55_1G078900, GQ55_1G255400, GQ55_1G376600, GQ55_1G433700 -> Mixed, incl. Protein JINGUBANG-like, and Response to silver ion
GQ55_9G001500, GQ55_9G647300, GQ55_7G136100, GQ55_7G249400, GQ55_5G201500, GQ55_5G250100, GQ55_5G539400, GQ55_4G094700, GQ55_4G284000, GQ55_3G456700, GQ55_2G205100, GQ55_1G078900, GQ55_1G376600 -> Mixed, incl. Protein JINGUBANG-like, and Transcriptional corepressor LEUNIG-like
GQ55_9G647300, GQ55_4G094700, GQ55_4G284000, GQ55_3G456700, GQ55_2G205100, GQ55_1G078900 -> TGF-beta receptor signaling activates SMADs, and Protein JINGUBANG-like
GQ55_5G277300, GQ55_5G447000, GQ55_4G193300, GQ55_4G342800, GQ55_3G466800 -> Mixed, incl. RNA polymerase II CTD heptapeptide repeat kinase activity, and Gnk2-homologous domain
GQ55_9G045500, GQ55_9G074500, GQ55_9G083900, GQ55_9G247400, GQ55_9G408600, GQ55_9G446900, GQ55_8G168000, GQ55_8G219700, GQ55_7G004300, GQ55_7G135600, GQ55_7G135800, GQ55_7G273200, GQ55_7G273400, GQ55_7G306900, GQ55_6G079100, GQ55_6G079000, GQ55_6G079600, GQ55_6G079900, GQ55_6G079800, GQ55_6G080200, GQ55_6G080700, GQ55_6G079700, GQ55_6G076500, GQ55_6G083600, GQ55_6G080300, GQ55_6G080900, GQ55_6G093800, GQ55_5G040200, GQ55_5G240100, GQ55_5G339000, GQ55_4G029400, GQ55_4G029500, GQ55_4G029600, GQ55_4G143500, GQ55_2G215400, GQ55_4G229000, GQ55_4G250900, GQ55_4G250800, GQ55_4G268400, GQ55_4G352400, GQ55_3G230500, GQ55_3G312100, GQ55_3G382500, GQ55_3G450600, GQ55_2G247100, GQ55_2G360700, GQ55_2G431200, GQ55_2G455600, GQ55_1G027000, GQ55_1G056000, GQ55_1G108700, GQ55_1G108500, GQ55_1G121400, GQ55_1G123000, GQ55_1G123800, GQ55_1G321800, GQ55_1G337400 -> Mixed, incl. Xyloglucan endo-transglycosylase, C-terminal, and SAGA-type complex
GQ55_9G045500, GQ55_9G074500, GQ55_9G083900, GQ55_9G247400, GQ55_9G408600, GQ55_9G446900, GQ55_8G168000, GQ55_7G004300, GQ55_7G135600, GQ55_7G135800, GQ55_7G273400, GQ55_7G306900, GQ55_6G079100, GQ55_6G079000, GQ55_6G079600, GQ55_6G079900, GQ55_6G079800, GQ55_6G080200, GQ55_6G080700, GQ55_6G079700, GQ55_6G076500, GQ55_6G083600, GQ55_6G080300, GQ55_6G080900, GQ55_6G093800, GQ55_5G040200, GQ55_5G240100, GQ55_5G339000, GQ55_4G029500, GQ55_4G029600, GQ55_4G143500, GQ55_2G215400, GQ55_4G229000, GQ55_4G250900, GQ55_4G250800, GQ55_4G268400, GQ55_4G352400, GQ55_3G230500, GQ55_3G312100, GQ55_3G382500, GQ55_3G450600, GQ55_2G360700, GQ55_2G431200, GQ55_2G455600, GQ55_1G027000, GQ55_1G056000, GQ55_1G108700, GQ55_1G121400, GQ55_1G123000, GQ55_1G123800, GQ55_1G321800, GQ55_1G337400 -> Mixed, incl. Xyloglucan:xyloglucosyl transferase activity, and SAGA-type complex
GQ55_9G045500, GQ55_9G074500, GQ55_9G083900, GQ55_9G247400, GQ55_9G408600, GQ55_9G446900, GQ55_8G168000, GQ55_7G004300, GQ55_7G135600, GQ55_7G135800, GQ55_7G273400, GQ55_7G306900, GQ55_6G079100, GQ55_6G079000, GQ55_6G079600, GQ55_6G080200, GQ55_6G076500, GQ55_6G083600, GQ55_6G080300, GQ55_6G080900, GQ55_5G040200, GQ55_5G240100, GQ55_5G339000, GQ55_4G029500, GQ55_4G143500, GQ55_2G215400, GQ55_4G250900, GQ55_4G250800, GQ55_4G268400, GQ55_4G352400, GQ55_3G312100, GQ55_3G382500, GQ55_3G450600, GQ55_2G431200, GQ55_2G455600, GQ55_1G027000, GQ55_1G108700, GQ55_1G321800, GQ55_1G337400 -> Mixed, incl. SAGA-type complex, and Xyloglucan:xyloglucosyl transferase activity
GQ55_9G045500, GQ55_9G074500, GQ55_9G083900, GQ55_9G247400, GQ55_9G408600, GQ55_9G446900, GQ55_8G168000, GQ55_7G004300, GQ55_7G135600, GQ55_7G135800, GQ55_7G273400, GQ55_7G306900, GQ55_6G079100, GQ55_6G079600, GQ55_6G080200, GQ55_6G076500, GQ55_6G083600, GQ55_5G040200, GQ55_5G240100, GQ55_5G339000, GQ55_4G029500, GQ55_4G143500, GQ55_2G215400, GQ55_4G250800, GQ55_4G268400, GQ55_4G352400, GQ55_3G312100, GQ55_3G382500, GQ55_3G450600, GQ55_2G431200, GQ55_2G455600, GQ55_1G321800, GQ55_1G337400 -> Mixed, incl. SAGA-type complex, and Fusaric acid resistance protein-like
GQ55_9G045500, GQ55_9G074500, GQ55_9G083900, GQ55_9G247400, GQ55_9G446900, GQ55_8G168000, GQ55_7G004300, GQ55_7G135600, GQ55_7G135800, GQ55_7G306900, GQ55_6G076500, GQ55_6G083600, GQ55_5G040200, GQ55_5G240100, GQ55_4G143500, GQ55_2G215400, GQ55_4G250800, GQ55_4G268400, GQ55_4G352400, GQ55_3G312100, GQ55_3G382500, GQ55_3G450600, GQ55_2G431200, GQ55_2G455600, GQ55_1G321800, GQ55_1G337400 -> Mixed, incl. SAGA-type complex, and Fusaric acid resistance protein-like
GQ55_9G045500, GQ55_9G074500, GQ55_9G083900, GQ55_9G247400, GQ55_9G446900, GQ55_7G004300, GQ55_7G135600, GQ55_7G135800, GQ55_7G306900, GQ55_5G040200, GQ55_5G240100, GQ55_4G143500, GQ55_4G268400, GQ55_4G352400, GQ55_3G312100, GQ55_3G382500, GQ55_3G450600, GQ55_2G431200, GQ55_2G455600, GQ55_1G321800, GQ55_1G337400 -> SAGA-type complex, and Fusaric acid resistance protein-like
GQ55_9G045500, GQ55_9G074500, GQ55_9G083900, GQ55_9G247400, GQ55_9G446900, GQ55_7G004300, GQ55_7G306900, GQ55_5G040200, GQ55_5G240100, GQ55_4G268400, GQ55_4G352400, GQ55_3G312100, GQ55_3G382500, GQ55_3G450600, GQ55_2G431200, GQ55_2G455600 -> SAGA-type complex, and Domain of unknown function (DUF4477)
GQ55_9G045500, GQ55_9G083900, GQ55_9G247400, GQ55_9G446900, GQ55_7G004300, GQ55_7G306900, GQ55_5G040200, GQ55_3G312100, GQ55_3G382500, GQ55_2G431200, GQ55_2G455600 -> SAGA-type complex, and RNA polymerase I preinitiation complex assembly
GQ55_9G083900, GQ55_9G247400, GQ55_7G306900, GQ55_5G040200, GQ55_2G455600 -> Mixed, incl. DUBm complex, and FAT domain
GQ55_7G273400, GQ55_6G079100, GQ55_6G079600, GQ55_6G080200, GQ55_4G029500 -> Glycoside hydrolase, family 16, active site
GQ55_6G079800, GQ55_6G080700, GQ55_6G079700, GQ55_6G093800, GQ55_4G029600, GQ55_4G229000, GQ55_3G230500, GQ55_2G360700, GQ55_1G056000, GQ55_1G123000, GQ55_1G123800 -> Xyloglucan:xyloglucosyl transferase activity, and SUN domain-containing protein 1-5
GQ55_6G079800, GQ55_6G080700, GQ55_6G079700, GQ55_1G056000, GQ55_1G123000, GQ55_1G123800 -> SUN domain-containing protein 1-5, and Xyloglucan endotransglucosylase/hydrolase
GQ55_9G411900, GQ55_9G460400, GQ55_9G647600, GQ55_8G008400, GQ55_5G007800, GQ55_5G416600, GQ55_3G007300, GQ55_3G082200, GQ55_2G466700, GQ55_2G474400 -> Mixed, incl. 14-3-3 domain, and Xyloglucan:xyloglucosyl transferase activity
GQ55_9G411900, GQ55_5G007800, GQ55_5G416600, GQ55_3G082200, GQ55_2G474400 -> Mixed, incl. 14-3-3 domain, and Xyloglucan:xyloglucosyl transferase activity
GQ55_9G071700, GQ55_9G117100, GQ55_9G122300, GQ55_9G122400, GQ55_9G260800, GQ55_9G432400, GQ55_9G534800, GQ55_9G557300, GQ55_9G592200, GQ55_8G047200, GQ55_7G157700, GQ55_7G282500, GQ55_6G248300, GQ55_5G060200, GQ55_3G365600, GQ55_1G006800, GQ55_1G070000, GQ55_1G087000 -> Lipoxygenase, and Allene oxide synthase activity
GQ55_9G122300, GQ55_9G122400, GQ55_9G260800, GQ55_9G592200, GQ55_8G047200, GQ55_7G157700, GQ55_6G248300, GQ55_5G060200, GQ55_3G365600, GQ55_1G006800, GQ55_1G070000 -> Lipoxygenase
GQ55_9G122300, GQ55_9G260800, GQ55_9G592200, GQ55_8G047200, GQ55_3G365600, GQ55_1G070000 -> Lipoxygenase
GQ55_8G059000, GQ55_8G250000, GQ55_8G254200, GQ55_7G019500, GQ55_5G271700, GQ55_3G412300, GQ55_2G002000, GQ55_2G005300, GQ55_2G052700, GQ55_2G052800 -> Mixed, incl. EGF domain, unclasssified subfamily, and MCAfunc domain
GQ55_9G028900, GQ55_9G041100, GQ55_9G084600, GQ55_9G085000, GQ55_9G084800, GQ55_9G093900, GQ55_9G466100, GQ55_9G489700, GQ55_9G539300, GQ55_9G560800, GQ55_9G602600, GQ55_7G007600, GQ55_7G142900, GQ55_7G184300, GQ55_7G330100, GQ55_7G336900, GQ55_6G013800, GQ55_6G069900, GQ55_6G174100, GQ55_5G072800, GQ55_5G141400, GQ55_5G325300, GQ55_5G407200, GQ55_5G442700, GQ55_5G522400, GQ55_5G529300, GQ55_4G013600, GQ55_4G291800, GQ55_3G028800, GQ55_3G099700, GQ55_3G248400, GQ55_3G306000, GQ55_3G318400, GQ55_3G406800, GQ55_2G086400, GQ55_2G330100, GQ55_2G331300, GQ55_2G334900, GQ55_2G373800, GQ55_2G374600, GQ55_1G025000, GQ55_1G025100, GQ55_1G025200, GQ55_1G024900, GQ55_1G031700, GQ55_1G036100, GQ55_1G378000, GQ55_1G382500, GQ55_1G411300 -> Mixed, incl. Glucan catabolic process, and Galactose binding lectin domain
GQ55_9G028900, GQ55_9G041100, GQ55_9G084600, GQ55_9G085000, GQ55_9G084800, GQ55_9G093900, GQ55_9G489700, GQ55_9G539300, GQ55_9G560800, GQ55_9G602600, GQ55_7G007600, GQ55_7G142900, GQ55_7G184300, GQ55_7G330100, GQ55_6G013800, GQ55_6G069900, GQ55_6G174100, GQ55_5G072800, GQ55_5G141400, GQ55_5G407200, GQ55_5G442700, GQ55_5G529300, GQ55_4G013600, GQ55_4G291800, GQ55_3G099700, GQ55_3G248400, GQ55_3G306000, GQ55_3G318400, GQ55_2G086400, GQ55_2G330100, GQ55_2G331300, GQ55_2G334900, GQ55_2G373800, GQ55_2G374600, GQ55_1G025000, GQ55_1G025100, GQ55_1G025200, GQ55_1G024900, GQ55_1G031700, GQ55_1G036100, GQ55_1G382500, GQ55_1G411300 -> Glucan catabolic process, and Galactose binding lectin domain
GQ55_9G028900, GQ55_9G041100, GQ55_9G084600, GQ55_9G085000, GQ55_9G084800, GQ55_9G093900, GQ55_9G489700, GQ55_9G560800, GQ55_9G602600, GQ55_7G184300, GQ55_7G330100, GQ55_6G013800, GQ55_6G069900, GQ55_6G174100, GQ55_5G072800, GQ55_5G141400, GQ55_5G442700, GQ55_5G529300, GQ55_4G013600, GQ55_4G291800, GQ55_3G099700, GQ55_3G248400, GQ55_3G318400, GQ55_2G086400, GQ55_2G330100, GQ55_2G331300, GQ55_2G334900, GQ55_2G373800, GQ55_2G374600, GQ55_1G025000, GQ55_1G025100, GQ55_1G025200, GQ55_1G024900, GQ55_1G031700, GQ55_1G036100, GQ55_1G382500, GQ55_1G411300 -> Glucan catabolic process, and Galactose binding lectin domain
GQ55_9G028900, GQ55_9G084600, GQ55_9G085000, GQ55_9G084800, GQ55_9G093900, GQ55_9G489700, GQ55_9G560800, GQ55_9G602600, GQ55_7G184300, GQ55_7G330100, GQ55_6G069900, GQ55_6G174100, GQ55_5G072800, GQ55_5G141400, GQ55_5G442700, GQ55_5G529300, GQ55_4G013600, GQ55_4G291800, GQ55_3G099700, GQ55_3G248400, GQ55_3G318400, GQ55_2G331300, GQ55_2G334900, GQ55_2G374600, GQ55_1G025000, GQ55_1G025100, GQ55_1G025200, GQ55_1G024900, GQ55_1G031700, GQ55_1G036100, GQ55_1G382500, GQ55_1G411300 -> Glucan catabolic process, and Galactose binding lectin domain
GQ55_9G084600, GQ55_9G085000, GQ55_9G084800, GQ55_9G093900, GQ55_9G489700, GQ55_9G560800, GQ55_9G602600, GQ55_7G184300, GQ55_7G330100, GQ55_6G069900, GQ55_6G174100, GQ55_5G141400, GQ55_5G442700, GQ55_5G529300, GQ55_4G291800, GQ55_3G099700, GQ55_3G248400, GQ55_3G318400, GQ55_2G331300, GQ55_2G374600, GQ55_1G025000, GQ55_1G025100, GQ55_1G025200, GQ55_1G024900, GQ55_1G031700, GQ55_1G382500, GQ55_1G411300 -> Glucan catabolic process, and Ricin B, lectin domain
GQ55_9G084600, GQ55_9G085000, GQ55_9G084800, GQ55_9G093900, GQ55_9G489700, GQ55_9G560800, GQ55_7G330100, GQ55_6G069900, GQ55_5G141400, GQ55_5G442700, GQ55_4G291800, GQ55_3G099700, GQ55_3G248400, GQ55_3G318400, GQ55_2G331300, GQ55_2G374600, GQ55_1G025100, GQ55_1G025200, GQ55_1G031700, GQ55_1G382500, GQ55_1G411300 -> Glycoside hydrolase, family 3, N-terminal, and Glycoside hydrolase family 9, His active site
GQ55_9G084600, GQ55_9G085000, GQ55_9G084800, GQ55_9G093900, GQ55_9G489700, GQ55_9G560800, GQ55_7G330100, GQ55_5G141400, GQ55_5G442700, GQ55_3G099700, GQ55_3G318400, GQ55_1G025200, GQ55_1G382500, GQ55_1G411300 -> Glycoside hydrolase, family 3, N-terminal, and Glycoside hydrolase family 9, His active site
